One subsystem of Gut microbiome atlas model msp_0666, a genome-scale metabolic model of unclassified Coriobacteriia (metagenomic species pangenome msp_0666): 8 reactions.
The model file names no subsystems; reactions are grouped by the subsystem or pathway that their identifiers have in BiGG, VMH, KEGG or MetaCyc, so a group may be only a fragment of its pathway.

reaction | equation | compartment | EC | gene rule | PMID
beta-D-Glucoside glucohydrolase | H2O + CELB -> 2 beta-D-Glucose | cytosol | 3.2.1.21 | - | -
1,4-beta-D-Glucan glucohydrolase | H2O + CELB -> 2 D-Glucose | cytosol | 3.2.1.74, 3.2.1.21 | - | -
Protein-N(pai)-phosphohistidine:sugar N(pai)-phosphotransferase | H+ + Sucrose + Protein N-pros-phosphohistidine -> 6-Phosphosucrose + Protein histidine | cytosol | 2.7.1.69 | - | -
1,4-alpha-D-Glucan:orthophosphate alpha-D-glucosyltransferase | Phosphate + H+ + Starch <-> Glucose-1-phosphate + Amylose | cytosol | 2.4.1.1 | - | -
ATP:alpha-D-glucose-1-phosphate adenyltransferase | ATP + Glucose-1-phosphate <-> PPi + ADPglucose | cytosol | 2.7.7.27 | - | -
D-Glucoside glucohydrolase | H2O + D-Glucoside -> D-Glucose + ROH | cytosol | 3.2.1.21 | - | -
Protein-N(pai)-phosphohistidine:sugar N(pai)-phosphotransferase | H+ + Maltose + Protein N-pros-phosphohistidine -> maltose-6-phosphate + Protein histidine | cytosol | 2.7.1.69 | - | -
rxn11965 | H+ + TRHL + Protein N-pros-phosphohistidine -> Trehalose 6-phosphate + Protein histidine | cytosol | 2.7.1.69 | - | -

Subsystem: Starch and sucrose metabolism